Organism: Planktothrix paucivesiculata PCC 9631. Proteins placed by automatic annotation (unreviewed entries).

Sub-pathway: dimethylallyl diphosphate from (2E)-4-hydroxy-3-methylbutenyl diphosphate
Step 1 of 1: 4-hydroxy-3-methylbut-2-enyl diphosphate reductase (EC 1.17.7.4). Genes: ispH (PL9631_940124, A0A7Z9E3R8)
  dimethylallyl diphosphate + 2 oxidized [2Fe-2S]-[ferredoxin] + H2O = (2E)-4-hydroxy-3-methylbut-2-enyl diphosphate + 2 reduced [2Fe-2S]-[ferredoxin] + 2 H(+) [RHEA:24825]
  isopentenyl diphosphate + 2 oxidized [2Fe-2S]-[ferredoxin] + H2O = (2E)-4-hydroxy-3-methylbut-2-enyl diphosphate + 2 reduced [2Fe-2S]-[ferredoxin] + 2 H(+) [RHEA:24488]

Pathway: dimethylallyl diphosphate biosynthesis (isoprenoid biosynthesis) in Planktothrix paucivesiculata PCC 9631.
